Lipid metabolism > fatty acid biosynthesis > fatty acid desaturation > trans-delta-3-hexadecenoic acid phosphatidylglycerol desaturase (FAD4)
Daucus carota, MapMan bin assignment (PLAZA 5.0)

Identifier: 5.1.7.4
Parent bin: Lipid metabolism > fatty acid biosynthesis > fatty acid desaturation

Genes assigned to this bin (1):
- DCAR_008677
